A KEGG organism pathway
Organism: Microvirga terrae (Prokaryotes > Bacteria > Alphaproteobacteria > Microvirga)
Derived from the reference map by orthology, which does not show that the pathway is active here.
Only part of this genome's gene assignments is listed here.

[Interactions and regulation (reference wiring, genes placed by orthology)]
HPT29_019750 [ampC] inhibits beta-Lactam antibiotics.
beta-Lactam antibiotics inhibits HPT29_000470 [mrcA] group (HPT29_000470 [mrcA], HPT29_009790 [mrcA], HPT29_014655 [mrcA], HPT29_017340 [mrcA]), HPT29_007390 [ftsI] and HPT29_014075 [acrB].
beta-Lactam antibiotics indirectly activates oppB.
oppB indirectly activates nagZ/HPT29_011275 [nagZ].

[Genes]
HPT29_011275: glycoside hydrolase family 3 protein [K01207; EC 3.2.1.52]
nagZ (HPT29_015225): beta-N-acetylhexosaminidase [K01207; EC 3.2.1.52]
HPT29_019750: beta-lactamase [K01467; EC 3.5.2.6]
HPT29_007390: penicillin-binding protein 2 [K03587; EC 3.4.16.4]
HPT29_000470: penicillin-binding protein 1A [K05366; EC 2.4.99.28, 3.4.16.4]
HPT29_009790: PBP1A family penicillin-binding protein [K05366; EC 2.4.99.28, 3.4.16.4]
HPT29_014655: penicillin-binding protein 1A [K05366; EC 2.4.99.28, 3.4.16.4]
HPT29_017340: PBP1A family penicillin-binding protein [K05366; EC 2.4.99.28, 3.4.16.4]
oppB (HPT29_008415): oligopeptide transport system permease protein [K15581]
HPT29_014075: multidrug efflux RND transporter permease subunit [K18138]

This pathway is beta-Lactam resistance - Microvirga terrae.
KEGG pathway mtez01501
Class: Human Diseases > Drug resistance: antimicrobial
